L-threonine biosynthesis in Planktotalea frisia

Class: Amino-acid biosynthesis. Proteins placed by automatic annotation (unreviewed entries).

Sub-pathway: L-threonine from L-aspartate
Step 1 of 5: aspartate kinase (EC 2.7.2.4). Genes: PFRI_31120 (A0A1L9NTP5)
  L-aspartate + ATP = 4-phospho-L-aspartate + ADP [RHEA:23776]
Step 2 of 5: aspartate-semialdehyde dehydrogenase (EC 1.2.1.11). Genes: asd2 (PFRI_06770, A0A1L9P0S4)
  L-aspartate 4-semialdehyde + phosphate + NADP(+) = 4-phospho-L-aspartate + NADPH + H(+) [RHEA:24284]
Step 5 of 5: threonine synthase (EC 4.2.3.1). Genes: thrC (PFRI_31260, A0A1L9NTT7)
  O-phospho-L-homoserine + H2O = L-threonine + phosphate [RHEA:10840]

Not placed at a step:
Other members. Genes: hom (PFRI_32230, A0A1L9NTI7)
